# Protein biosynthesis > translation termination > ribosome recycling factor (RLI/ABCE)

Organism: Malus domestica
Source: MapMan bin assignment (PLAZA 5.0)

Genes assigned to this bin (4):
MD17G1145900, MD09G1160100, MD08G1001700, MD15G1001000

Identifier: 17.6.1
Parent bin: Protein biosynthesis > translation termination
